# Nutrient uptake > nitrogen assimilation > systemic nitrogen signalling > signalling polypeptide (CEP)

Organism: Eucalyptus grandis
Source: MapMan bin assignment (PLAZA 5.0)

Genes assigned to this bin (12):
Eucgr.H02927, Eucgr.F04320, Eucgr.F04319, Eucgr.F00020, Eucgr.F04318, Eucgr.I00951, Eucgr.I00950, Eucgr.I00948, LOC104418585, Eucgr.H02001, Eucgr.L02748, Eucgr.I00947

Identifier: 25.1.1.1
Parent bin: Nutrient uptake > nitrogen assimilation > systemic nitrogen signalling
